A KEGG organism pathway
Organism: Paracoccidioides lutzii Pb01 (Eukaryotes > Fungi > Ascomycetes > Eurotiomycetes)
The steps and any description are KEGG's general ones. This genome's genes are matched to them by orthology.
Only part of this genome's gene assignments is listed here.

[Reactions]
- 1D-myo-Inositol 3-phosphate => myo-Inositol. 1D-myo-Inositol 3-phosphate + H2O <=> myo-Inositol + Orthophosphate (R01187, EC 3.1.3.25). Catalysed by myo-inositol-1(or 4)-monophosphatase: PAAG_01519.
- myo-Inositol + CDP-diacylglycerol => 1-Phosphatidyl-D-myo-inositol. CDP-diacylglycerol + myo-Inositol <=> CMP + 1-Phosphatidyl-D-myo-inositol (R01802, EC 2.7.8.11). Catalysed by CDP-diacylglycerol--inositol 3-phosphatidyltransferase: PAAG_05326.
- 1-Phosphatidyl-D-myo-inositol => 1,2-Diacyl-sn-glycerol + Inositol 1-phosphate. 1-Phosphatidyl-D-myo-inositol + H2O <=> Inositol 1-phosphate + 1,2-Diacyl-sn-glycerol (R03332, EC 3.1.4.11). Catalysed by phosphatidylinositol phospholipase C, delta: PAAG_07722.
- Inositol 1-phosphate => myo-Inositol. Inositol 1-phosphate + H2O <=> myo-Inositol + Orthophosphate (R01185, EC 3.1.3.25). Catalysed by myo-inositol-1(or 4)-monophosphatase: PAAG_01519.
- Phosphatidate => CDP-diacylglycerol. CTP + Phosphatidate <=> Diphosphate + CDP-diacylglycerol (R01799, EC 2.7.7.41). Catalysed by phosphatidate cytidylyltransferase: PAAG_08300.
- 1-Phosphatidyl-D-myo-inositol => 1-Phosphatidyl-1D-myo-inositol 4-phosphate. ATP + 1-Phosphatidyl-D-myo-inositol <=> ADP + 1-Phosphatidyl-1D-myo-inositol 4-phosphate (R03361, EC 2.7.1.67). Catalysed by phosphatidylinositol 4-kinase A: PAAG_00825; phosphatidylinositol 4-kinase type 2: PAAG_00616.
- 1-Phosphatidyl-1D-myo-inositol 4-phosphate => 1-Phosphatidyl-D-myo-inositol 4,5-bisphosphate. ATP + 1-Phosphatidyl-1D-myo-inositol 4-phosphate <=> ADP + 1-Phosphatidyl-D-myo-inositol 4,5-bisphosphate (R03469, EC 2.7.1.68). Catalysed by 1-phosphatidylinositol-4-phosphate 5-kinase: PAAG_05999.
- 1-Phosphatidyl-D-myo-inositol 4,5-bisphosphate => D-myo-Inositol 1,4,5-trisphosphate + 1,2-Diacyl-sn-glycerol. 1-Phosphatidyl-D-myo-inositol 4,5-bisphosphate + H2O <=> D-myo-Inositol 1,4,5-trisphosphate + 1,2-Diacyl-sn-glycerol (R03435, EC 3.1.4.11). Catalysed by phosphatidylinositol phospholipase C, delta: PAAG_07722.
- myo-Inositol 4-phosphate => myo-Inositol. myo-Inositol 4-phosphate + H2O <=> myo-Inositol + Orthophosphate (R01186, EC 3.1.3.25). Catalysed by myo-inositol-1(or 4)-monophosphatase: PAAG_01519.
- 1D-myo-Inositol 1,3,4,6-tetrakisphosphate => 1D-myo-Inositol 1,3,4,5,6-pentakisphosphate. ATP + 1D-myo-Inositol 1,3,4,6-tetrakisphosphate <=> ADP + 1D-myo-Inositol 1,3,4,5,6-pentakisphosphate (R03478, EC 2.7.1.140). Catalysed by inositol-polyphosphate multikinase: PAAG_02384.
- 1D-myo-Inositol 1,3,4,5,6-pentakisphosphate => Phytic acid. Phytic acid + ADP <=> 1D-myo-Inositol 1,3,4,5,6-pentakisphosphate + ATP (R05202, EC 2.7.1.158). Catalysed by inositol-pentakisphosphate 2-kinase: PAAG_08274.
- Phytic acid => 1-Diphosinositol pentakisphosphate. ATP + Phytic acid <=> ADP + 1-Diphosinositol pentakisphosphate (R05799, EC 2.7.4.24). Catalysed by inositol-hexakisphosphate/diphosphoinositol-pentakisphosphate 1-kinase: PAAG_01513.
- 1-Diphosinositol pentakisphosphate => 1D-myo-Inositol 1,5-bis(diphosphate) 2,3,4,6-tetrakisphosphate. ATP + 1-Diphosinositol pentakisphosphate <=> ADP + 1D-myo-Inositol 1,5-bis(diphosphate) 2,3,4,6-tetrakisphosphate (R10548, EC 2.7.4.21). Catalysed by inositol-hexakisphosphate 5-kinase: PAAG_05195.
- Phytic acid => 5-PP-InsP5. ATP + Phytic acid <=> ADP + 5-PP-InsP5 (R09087, EC 2.7.4.21). Catalysed by inositol-hexakisphosphate 5-kinase: PAAG_05195.
- 5-PP-InsP5 => 1D-myo-Inositol 1,5-bis(diphosphate) 2,3,4,6-tetrakisphosphate. ATP + 5-PP-InsP5 <=> ADP + 1D-myo-Inositol 1,5-bis(diphosphate) 2,3,4,6-tetrakisphosphate (R08964, EC 2.7.4.24). Catalysed by inositol-hexakisphosphate/diphosphoinositol-pentakisphosphate 1-kinase: PAAG_01513.
- 1D-myo-Inositol 1,3,4,5-tetrakisphosphate => 1D-myo-Inositol 1,3,4,5,6-pentakisphosphate. ATP + 1D-myo-Inositol 1,3,4,5-tetrakisphosphate <=> ADP + 1D-myo-Inositol 1,3,4,5,6-pentakisphosphate (R10953, EC 2.7.1.151). Catalysed by inositol-polyphosphate multikinase: PAAG_02384.
- D-myo-Inositol 1,4,5-trisphosphate => 1D-myo-Inositol 1,4,5,6-tetrakisphosphate. ATP + D-myo-Inositol 1,4,5-trisphosphate <=> ADP + 1D-myo-Inositol 1,4,5,6-tetrakisphosphate (R05800, EC 2.7.1.151). Catalysed by inositol-polyphosphate multikinase: PAAG_02384.
- 1D-myo-Inositol 1,4,5,6-tetrakisphosphate => 1D-myo-Inositol 1,3,4,5,6-pentakisphosphate. ATP + 1D-myo-Inositol 1,4,5,6-tetrakisphosphate <=> ADP + 1D-myo-Inositol 1,3,4,5,6-pentakisphosphate (R05801, EC 2.7.1.151). Catalysed by inositol-polyphosphate multikinase: PAAG_02384.
- 1-Phosphatidyl-D-myo-inositol 4,5-bisphosphate => 1-Phosphatidyl-1D-myo-inositol 4-phosphate. 1-Phosphatidyl-D-myo-inositol 4,5-bisphosphate + H2O <=> 1-Phosphatidyl-1D-myo-inositol 4-phosphate + Orthophosphate (R04404, EC 3.1.3.36). Catalysed by inositol polyphosphate 5-phosphatase INPP5B/F: PAAG_07829; synaptojanin: PAAG_00838.
- 1-Phosphatidyl-D-myo-inositol => 1-Phosphatidyl-1D-myo-inositol 3-phosphate. ATP + 1-Phosphatidyl-D-myo-inositol <=> ADP + 1-Phosphatidyl-1D-myo-inositol 3-phosphate (R03362, EC 2.7.1.137). Catalysed by phosphatidylinositol 3-kinase: PAAG_04060.
- 1-Phosphatidyl-1D-myo-inositol 3-phosphate => 1-Phosphatidyl-1D-myo-inositol 3,5-bisphosphate. ATP + 1-Phosphatidyl-1D-myo-inositol 3-phosphate <=> ADP + 1-Phosphatidyl-1D-myo-inositol 3,5-bisphosphate (R05802, EC 2.7.1.150). Catalysed by 1-phosphatidylinositol-3-phosphate 5-kinase: PAAG_06379.
- 1-Phosphatidyl-1D-myo-inositol 3,5-bisphosphate => 1-Phosphatidyl-1D-myo-inositol 5-phosphate. 1-Phosphatidyl-1D-myo-inositol 3,5-bisphosphate + H2O <=> 1-Phosphatidyl-1D-myo-inositol 5-phosphate + Orthophosphate (R10928, EC 3.1.3.95). Catalysed by myotubularin-related protein 6/7/8: PAAG_01784.
- Phosphatidylinositol-3,4,5-trisphosphate => 1-Phosphatidyl-1D-myo-inositol 3,4-bisphosphate. Phosphatidylinositol-3,4,5-trisphosphate + H2O <=> 1-Phosphatidyl-1D-myo-inositol 3,4-bisphosphate + Orthophosphate (R09827, EC 3.1.3.36). Catalysed by inositol polyphosphate 5-phosphatase INPP5B/F: PAAG_07829; synaptojanin: PAAG_00838.
- 1-Phosphatidyl-1D-myo-inositol 4-phosphate => 1,2-Diacyl-sn-glycerol + 1D-myo-Inositol 1,4-bisphosphate. 1-Phosphatidyl-1D-myo-inositol 4-phosphate + H2O <=> 1D-myo-Inositol 1,4-bisphosphate + 1,2-Diacyl-sn-glycerol (R10952, EC 3.1.4.11). Catalysed by phosphatidylinositol phospholipase C, delta: PAAG_07722.
- 1-Phosphatidyl-D-myo-inositol => 1-Phosphatidyl-1D-myo-inositol 5-phosphate. ATP + 1-Phosphatidyl-D-myo-inositol <=> ADP + 1-Phosphatidyl-1D-myo-inositol 5-phosphate (R10951, EC 2.7.1.150). Catalysed by 1-phosphatidylinositol-3-phosphate 5-kinase: PAAG_06379.

[Other genes on the map]
- PAAG_02441: protein kinase C [K02677; EC 2.7.11.13]

This pathway is Phosphatidylinositol signaling system - Paracoccidioides lutzii Pb01.
KEGG pathway pbl04070
Class: Environmental Information Processing > Signal transduction
